L-valine biosynthesis in Draconibacterium halophilum

Class: Amino-acid biosynthesis. Proteins placed by automatic annotation (unreviewed entries).

Sub-pathway: L-valine from pyruvate
Step 1 of 4: acetolactate synthase (EC 2.2.1.6). Genes: ilvB (G0Q07_09080, A0A6C0RB52), ilvN (G0Q07_09075, A0A6C0RCT5)
  2 pyruvate + H(+) = (2S)-2-acetolactate + CO2 [RHEA:25249]
Step 3 of 4: dihydroxy-acid dehydratase (EC 4.2.1.9). Genes: ilvD (G0Q07_09085, A0A6C0RCN7)
  (2R,3R)-2,3-dihydroxy-3-methylpentanoate = (S)-3-methyl-2-oxopentanoate + H2O [RHEA:27694]
  (2R)-2,3-dihydroxy-3-methylbutanoate = 3-methyl-2-oxobutanoate + H2O [RHEA:24809]
Step 4 of 4: branched-chain-amino-acid transaminase (EC 2.6.1.42). Genes: G0Q07_01615 (A0A6C0R823)
  L-leucine + 2-oxoglutarate = 4-methyl-2-oxopentanoate + L-glutamate [RHEA:18321]
  L-valine + 2-oxoglutarate = 3-methyl-2-oxobutanoate + L-glutamate [RHEA:24813]
  L-isoleucine + 2-oxoglutarate = (S)-3-methyl-2-oxopentanoate + L-glutamate [RHEA:24801]

Not placed at a step:
Other members. Genes: ilvC (G0Q07_09635, A0A6C0RDK4)
